Pyruvate fermentation to lactate in Scylla paramamosain

Class: Fermentation. Proteins placed by automatic annotation (unreviewed entries).

Sub-pathway: (S)-lactate from pyruvate
Step 1 of 1: L-lactate dehydrogenase (EC 1.1.1.27). Genes: D2DSR9, LDH (A0A5B9BZQ1)
  (S)-lactate + NAD(+) = pyruvate + NADH + H(+) [RHEA:23444]
